AGORA2 Achromobacter xylosoxidans NCTC10807: Aminosugar metabolism
Organism: Achromobacter xylosoxidans NCTC10807
8 reactions and 14 genes.

1. Hexosaminidase, EC 3.2.1.52
   N,N-diacetylchitobiose + H2O <=> 2 N-acetyl-D-glucosamine  (cytosol)
   Genes: Achromobacter_xylosoxidans_NCTC10807__.RAST.CDS.2285

2. Glutamine-Fructose-6-Phosphate Transaminase, EC 2.6.1.16
   D-Fructose 6-phosphate + L-glutamine => D-Glucosamine 6-phosphate + L-glutamate  (cytosol)
   Genes: Achromobacter_xylosoxidans_NCTC10807__.RAST.CDS.246

3. UDP-N-Acetylglucosamine Diphosphorylase, EC 2.7.7.23
   N-Acetyl-D-glucosamine 1-phosphate + H+ + UTP => Diphosphate + UDP-N-acetyl-alpha-D-glucosamine(2-)  (cytosol)
   Genes: Achromobacter_xylosoxidans_NCTC10807__.RAST.CDS.241 and Achromobacter_xylosoxidans_NCTC10807__.RAST.CDS.241

4. UDP-N-acetylglucosamine 2-epimerase, EC 5.1.3.14
   UDP-N-acetyl-alpha-D-glucosamine(2-) <=> UDP-N-acetyl-D-mannosamine  (cytosol)
   Genes: Achromobacter_xylosoxidans_NCTC10807__.RAST.CDS.1607

5. UDP-N-acetyl-D-glucosamine 2-epimerase (Hydrolysis), EC 3.2.1.183, 5.1.3.14, 5.1.3.7
   H2O + UDP-N-acetyl-alpha-D-glucosamine(2-) <=> N-acetyl-D-mannosamine + H+ + UDP  (cytosol)
   Genes: Achromobacter_xylosoxidans_NCTC10807__.RAST.CDS.1607

6. UDP-N-Acetylglucosamine 4-Epimerase, EC 5.1.3.7
   UDP-N-acetyl-alpha-D-glucosamine(2-) <=> UDP-N-acetyl-D-galactosamine(2-)  (cytosol)
   Genes: Achromobacter_xylosoxidans_NCTC10807__.RAST.CDS.5622 or Achromobacter_xylosoxidans_NCTC10807__.RAST.CDS.4746 or Achromobacter_xylosoxidans_NCTC10807__.RAST.CDS.6164 or Achromobacter_xylosoxidans_NCTC10807__.RAST.CDS.5460 or Achromobacter_xylosoxidans_NCTC10807__.RAST.CDS.4418 or Achromobacter_xylosoxidans_NCTC10807__.RAST.CDS.5481 or Achromobacter_xylosoxidans_NCTC10807__.RAST.CDS.2930

7. UDP-N-acetylglucosamine acyltransferase, EC 2.3.1.129
   (R)-3-Hydroxytetradecanoyl-[acyl-carrier protein] + UDP-N-acetyl-alpha-D-glucosamine(2-) <=> acyl carrier protein + UDP-3-O-(3-hydroxytetradecanoyl)-N-acetylglucosamine  (cytosol)
   Genes: Achromobacter_xylosoxidans_NCTC10807__.RAST.CDS.2509

8. UDP-N-acetylglucosamine 1-carboxyvinyltransferase (EC 2.5.1.7)
   Phosphoenolpyruvate + UDP-N-acetyl-alpha-D-glucosamine(2-) <=> phosphate + UDP-N-acetyl-3-O-(1-carboxyvinyl)-D-glucosamine  (cytosol)
   Genes: Achromobacter_xylosoxidans_NCTC10807__.RAST.CDS.3639 or Achromobacter_xylosoxidans_NCTC10807__.RAST.CDS.196

Genes: Achromobacter_xylosoxidans_NCTC10807__.RAST.CDS.2285, Achromobacter_xylosoxidans_NCTC10807__.RAST.CDS.246, Achromobacter_xylosoxidans_NCTC10807__.RAST.CDS.1607, Achromobacter_xylosoxidans_NCTC10807__.RAST.CDS.5622, Achromobacter_xylosoxidans_NCTC10807__.RAST.CDS.4746, Achromobacter_xylosoxidans_NCTC10807__.RAST.CDS.6164, Achromobacter_xylosoxidans_NCTC10807__.RAST.CDS.5460, Achromobacter_xylosoxidans_NCTC10807__.RAST.CDS.4418, Achromobacter_xylosoxidans_NCTC10807__.RAST.CDS.5481, Achromobacter_xylosoxidans_NCTC10807__.RAST.CDS.2930, Achromobacter_xylosoxidans_NCTC10807__.RAST.CDS.2509, Achromobacter_xylosoxidans_NCTC10807__.RAST.CDS.3639, Achromobacter_xylosoxidans_NCTC10807__.RAST.CDS.196, Achromobacter_xylosoxidans_NCTC10807__.RAST.CDS.241